Organism: Candidatus Kinetoplastidibacterium stringomonadis TCC290E. Proteins placed by automatic annotation (unreviewed entries).

Member: phosphatidylglycerol--prolipoprotein diacylglyceryl transferase (EC 2.5.1.145). Genes: lgt (CONE_0001, M1LSN6)
  L-cysteinyl-[prolipoprotein] + a 1,2-diacyl-sn-glycero-3-phospho-(1'-sn-glycerol) = an S-1,2-diacyl-sn-glyceryl-L-cysteinyl-[prolipoprotein] + sn-glycerol 1-phosphate + H(+) [RHEA:56712]

Pathway: lipoprotein biosynthesis (diacylglyceryl transfer) (protein modification) in Candidatus Kinetoplastidibacterium stringomonadis TCC290E.
